Heme biosynthesis in Nitrincola iocasae KXZD1103

Genome GCF_008727795.1 (Gammaproteobacteria); 13 of 14 orthologous groups present.

- GlnS, Glutamyl-tRNA synthetase (COG0008; EC 6.1.1.17): F5I99_RS02895 (WP_151053566.1, 292 aa), F5I99_RS07660 (WP_151054688.1, 501 aa), F5I99_RS08365 (WP_151054944.1, 559 aa)
- HemA, Glutamyl-tRNA reductase (COG0373; EC 1.2.1.70): F5I99_RS15510 (WP_151057554.1, 426 aa)
- HemL, Glutamate-1-semialdehyde aminotransferase (COG0001; EC 5.4.3.8): F5I99_RS02930 (WP_151053573.1, 427 aa)
- HemB, Delta-aminolevulinic acid dehydratase (porphobilinogen synthase) (COG0113; EC 4.2.1.24): F5I99_RS17750 (WP_151058361.1, 335 aa)
- HemC, Porphobilinogen deaminase (COG0181; EC 2.5.1.61): F5I99_RS00990 (WP_151053251.1, 312 aa)
- HemD, Uroporphyrinogen-III synthase (COG1587; EC 4.2.1.75): F5I99_RS00985 (WP_151053250.1, 272 aa)
- HemE, Uroporphyrinogen-III decarboxylase (COG0407; EC 4.1.1.37): F5I99_RS01470 (WP_151053315.1, 354 aa)
- HemF, Coproporphyrinogen III oxidase, oxygen-dependent (COG0408; EC 1.3.3.3): F5I99_RS00090 (WP_151053092.1, 306 aa)
- HemN, Coproporphyrinogen III oxidase, SAM-dependent (COG0635; EC 1.3.98.3): F5I99_RS11255 (WP_225307655.1, 462 aa), F5I99_RS17165 (WP_151058154.1, 384 aa)
- FldA, Protoporphyrinogen IX dehydrogenase (menaquionone) (COG0716; EC 1.3.5.3): F5I99_RS04555 (WP_151053856.1, 148 aa), F5I99_RS14685 (WP_151059238.1, 175 aa)
- HemJ, Protoporphyrinogen oxidase HemJ (COG1981; EC 1.3.99.-): F5I99_RS16480 (WP_151057895.1, 138 aa)
- HemH, Protoheme ferro-lyase (ferrochelatase) (COG0276; EC 4.99.1.1): F5I99_RS05495 (WP_151054026.1, 361 aa)
- CysG2, Siroheme synthase (precorrin-2 oxidase/ferrochelatase domain) (COG1648; EC 1.3.1.76): F5I99_RS10595 (WP_151055825.1, 465 aa)
Not found in this genome: HemY (COG1232)
